Protein homeostasis > ubiquitin-proteasome system > N-degron pathways > Pro/N-degron pathway > GID ubiquitination complex
Oryza sativa Kitaake, MapMan bin assignment (PLAZA 5.0)

Identifier: 19.2.1.3.1
Parent bin: Protein homeostasis > ubiquitin-proteasome system > N-degron pathways > Pro/N-degron pathway
Child terms with annotated genes: Protein homeostasis > ubiquitin-proteasome system > N-degron pathways > Pro/N-degron pathway > GID ubiquitination complex > component RanBPM/GID1 (1); Protein homeostasis > ubiquitin-proteasome system > N-degron pathways > Pro/N-degron pathway > GID ubiquitination complex > ubiquitin ligase component GID2 (1); Protein homeostasis > ubiquitin-proteasome system > N-degron pathways > Pro/N-degron pathway > GID ubiquitination complex > ubiquitin-conjugating component GID3 (1); Protein homeostasis > ubiquitin-proteasome system > N-degron pathways > Pro/N-degron pathway > GID ubiquitination complex > N-recognin component GID4/GID10 (3); Protein homeostasis > ubiquitin-proteasome system > N-degron pathways > Pro/N-degron pathway > GID ubiquitination complex > component GID5 (1); Protein homeostasis > ubiquitin-proteasome system > N-degron pathways > Pro/N-degron pathway > GID ubiquitination complex > deubiquitinase component (GID6/UBP14) (1); Protein homeostasis > ubiquitin-proteasome system > N-degron pathways > Pro/N-degron pathway > GID ubiquitination complex > component GID7 (2); Protein homeostasis > ubiquitin-proteasome system > N-degron pathways > Pro/N-degron pathway > GID ubiquitination complex > component GID8 (1); Protein homeostasis > ubiquitin-proteasome system > N-degron pathways > Pro/N-degron pathway > GID ubiquitination complex > component GID9 (1)

Protein homeostasis > ubiquitin-proteasome system > N-degron pathways > Pro/N-degron pathway > GID ubiquitination complex > component RanBPM/GID1 (1):
OsKitaake02g207300

Protein homeostasis > ubiquitin-proteasome system > N-degron pathways > Pro/N-degron pathway > GID ubiquitination complex > ubiquitin ligase component GID2 (1):
OsKitaake06g200300

Protein homeostasis > ubiquitin-proteasome system > N-degron pathways > Pro/N-degron pathway > GID ubiquitination complex > ubiquitin-conjugating component GID3 (1):
OsKitaake10g116300

Protein homeostasis > ubiquitin-proteasome system > N-degron pathways > Pro/N-degron pathway > GID ubiquitination complex > N-recognin component GID4/GID10 (3):
OsKitaake01g030500 OsKitaake01g030700 OsKitaake03g289800

Protein homeostasis > ubiquitin-proteasome system > N-degron pathways > Pro/N-degron pathway > GID ubiquitination complex > component GID5 (1):
OsKitaake11g210200

Protein homeostasis > ubiquitin-proteasome system > N-degron pathways > Pro/N-degron pathway > GID ubiquitination complex > deubiquitinase component (GID6/UBP14) (1):
OsKitaake01g054800

Protein homeostasis > ubiquitin-proteasome system > N-degron pathways > Pro/N-degron pathway > GID ubiquitination complex > component GID7 (2):
OsKitaake02g131600 OsKitaake10g125000

Protein homeostasis > ubiquitin-proteasome system > N-degron pathways > Pro/N-degron pathway > GID ubiquitination complex > component GID8 (1):
- OsKitaake03g102000

Protein homeostasis > ubiquitin-proteasome system > N-degron pathways > Pro/N-degron pathway > GID ubiquitination complex > component GID9 (1):
- OsKitaake05g045500
